EMBL GEMs Pseudoalteromonas ruthenica CP76: Cysteine Metabolism
Organism: Pseudoalteromonas ruthenica CP76
10 reactions and 24 genes.
The model file names no subsystems; reactions are grouped by the subsystem or pathway that their identifiers have in BiGG, VMH, KEGG or MetaCyc, so a group may be only a fragment of its pathway.

reaction | equation | compartment | EC | gene rule | PMID
AMPTASECG: Alanyl aminopeptidase (cys-gly) | Cys-Gly + H2O -> L-Cysteine + Glycine | cytosol | 3.4.13.18 | WP_022943972.1 or WP_022944264.1 or WP_022946287.1 or WP_022946422.1 | -
CYSDS: Cysteine Desulfhydrase | L-Cysteine + H2O -> Hydrogen sulfide + Ammonium + Pyruvate | cytosol | 4.4.1.8 | WP_022945086.1 or WP_081604377.1 | -
CYSS: Cysteine synthase | O-Acetyl-L-serine + Hydrogen sulfide -> Acetate + L-Cysteine + H+ | cytosol | 2.5.1.65 | WP_022944543.1 | -
SADT2: Sulfate adenyltransferase | ATP + GTP + H2O + Sulfate -> Adenosine 5'-phosphosulfate + GDP + Phosphate + Diphosphate | cytosol | 2.7.7.4 | tuf or (WP_022944297.1 and WP_022944298.1) | -
ADSK: Adenylyl-sulfate kinase | Adenosine 5'-phosphosulfate + ATP -> ADP + H+ + 3'-Phosphoadenylyl sulfate | cytosol | 2.7.1.25 | cysC or WP_022945852.1 | -
PAPSR: Phosphoadenylyl-sulfate reductase (thioredoxin) | 3'-Phosphoadenylyl sulfate + Reduced thioredoxin -> 2 H+ + Adenosine 3',5'-bisphosphate + Sulfite + Oxidized thioredoxin | cytosol | 1.8.4.8 | trxA or WP_022946133.1 or (trxA and WP_022946133.1) | -
BPNT: 3',5'-bisphosphate nucleotidase | H2O + Adenosine 3',5'-bisphosphate -> AMP + Phosphate | cytosol | 3.1.3.7 | WP_022944301.1 | -
SULR: Sulfite reductase  NADPH2 | 5 H+ + 3 NADPH + Sulfite -> 3 H2O + Hydrogen sulfide + 3 NADP+ | cytosol | 1.8.1.2 | ACXAEG_RS09305 or (WP_022946131.1 and WP_022946132.1) | -
PAPSR2: Phosphoadenylyl-sulfate reductase (glutaredoxin) | Glutaredoxin (reduced) + 3'-Phosphoadenylyl sulfate -> Glutaredoxin (oxidized) + 2 H+ + Adenosine 3',5'-bisphosphate + Sulfite | cytosol | 1.8.4.8 | WP_022943382.1 or WP_022946133.1 or ACXAEG_RS09545 or ACXAEG_RS10200 or (WP_022943382.1 and WP_022946133.1) or (WP_022943695.1 and WP_022946133.1) or (WP_022946133.1 and ACXAEG_RS09545) or (WP_022946133.1 and ACXAEG_RS10200) | -
SERAT: Serine O-acetyltransferase | Acetyl-CoA + L-Serine <-> O-Acetyl-L-serine + CoA | cytosol | 2.3.1.30 | WP_022945838.1 or WP_022946279.1 | -

Genes: cysC, WP_022945852.1, WP_022943972.1, WP_022944264.1, WP_022946287.1, WP_022946422.1, WP_022944301.1, WP_022945086.1, WP_081604377.1, WP_022944543.1, trxA, WP_022946133.1, WP_022943382.1, ACXAEG_RS09545, ACXAEG_RS10200, WP_022943695.1, tuf, WP_022944297.1, WP_022944298.1, WP_022945838.1, WP_022946279.1, ACXAEG_RS09305, WP_022946131.1, WP_022946132.1